Pathway: GnRH secretion - Neophocaena asiaeorientalis asiaeorientalis (Yangtze finless porpoise)
KEGG pathway nasi04929
Organism: Neophocaena asiaeorientalis asiaeorientalis (Yangtze finless porpoise) (Eukaryotes > Animals > Mammals > Artiodactyla)
The steps and any description are KEGG's general ones. This genome's genes are matched to them by orthology.
Class: Organismal Systems > Endocrine system

Hypothalamic gonadotropin-releasing hormone (GnRH) neurons are key regulators of reproduction. They release GnRH into the portal circulation. In turn, GnRH stimulates the pituitary gland to secrete follicle-stimulating hormone and luteinizing hormone (LH) to regulate gonadal functions. Gonadal steroids provide feedback to regulate GnRH release. GnRH neurons express the kisspeptin receptor, GPR 54, and kisspeptins potently stimulate the release of GnRH by depolarising and inducing sustained action potential firing in GnRH neurons. It is also demonstrated that Kisspeptin-GPR54 system positively regulates the GnRH expression  with a time course consistent with activation of Akt and MAP kinase signaling pathways.

Interactions and regulation (reference wiring, genes placed by orthology):
CACNA1G/CACNA1H/CACNA1I is linked to TRPC1/TRPC4/TRPC5 (relation type not given).
GABBR2/GABBR1 is linked to KCNJ11 group (KCNJ11, KCNJ3, KCNJ6, KCNJ9, KCNJ5) (relation type not given).
Estradiol-17beta is linked to KISS1 (relation type not given).
KISS1 is linked to KISS1R (relation type not given).
KISS1R is linked to GNA11/112395611 [GNAQ], PIK3R3 group (PIK3R3, PIK3R1, PIK3R2, PIK3CD, PIK3CB, PIK3CA) and ARRB2/ARRB1 (relation type not given).
GNA11/112395611 [GNAQ] is linked to PLCB2 group (PLCB2, PLCB3, PLCB1, PLCB4) (relation type not given).
PLCB2 group is linked to Diacylglycerol and D-myo-Inositol 1,4,5-trisphosphate (relation type not given).
Diacylglycerol is linked to PRKCA/PRKCB/PRKCG, TRPC1/TRPC4/TRPC5 and KCNJ11 group (relation type not given).
PRKCA/PRKCB/PRKCG is linked to HRAS/KRAS/NRAS and KCNN1 group (KCNN1, KCNN2, KCNN3, KCNN4) (relation type not given).
HRAS/KRAS/NRAS is linked to RAF1 (relation type not given).
RAF1 is linked to MAP2K1/MAP2K2 (relation type not given).
MAP2K1/MAP2K2 is linked to MAPK3/MAPK1 (relation type not given).
MAPK3/MAPK1 is linked to GNRH2/GNRH1 (relation type not given).
D-myo-Inositol 1,4,5-trisphosphate is linked to ITPR1/ITPR2/ITPR3 (relation type not given).
ITPR1/ITPR2/ITPR3 is linked to Calcium cation (relation type not given).
Calcium cation is linked to PRKCA/PRKCB/PRKCG (relation type not given).
ARRB2/ARRB1 is linked to MAPK3/MAPK1 (relation type not given).
PIK3R3 group is linked to AKT3/AKT1/AKT2 (relation type not given).
AKT3/AKT1/AKT2 is linked to GNRH2/GNRH1 (relation type not given).
Testosterone is linked to KISS1 (relation type not given).
Estradiol-17beta is linked to ESR2 and GPER1 (relation type not given).
ESR2 is linked to CACNA1G, CACNA1H and CACNA1I (relation type not given).

Genes:
PIK3CD (112402798): phosphatidylinositol 4,5-bisphosphate 3-kinase catalytic subunit delta isoform isoform X1 [K00922; EC 2.7.1.153]
PIK3CB (112403325): phosphatidylinositol 4,5-bisphosphate 3-kinase catalytic subunit beta isoform [K00922; EC 2.7.1.153]
PIK3CA (112406349): LOW QUALITY PROTEIN: phosphatidylinositol 4,5-bisphosphate 3-kinase catalytic subunit alpha isoform [K00922; EC 2.7.1.153]
PIK3R3 (112400438): phosphatidylinositol 3-kinase regulatory subunit gamma [K02649]
PIK3R1 (112404930): phosphatidylinositol 3-kinase regulatory subunit alpha isoform X1 [K02649]
PIK3R2 (112414874): phosphatidylinositol 3-kinase regulatory subunit beta [K02649]
PRKCA (112410312): protein kinase C alpha type [K02677; EC 2.7.11.13]
HRAS (112402519): GTPase HRas isoform X1 [K02833]
GPER1 (112412042): G-protein coupled estrogen receptor 1 [K04246]
RAF1 (112407243): RAF proto-oncogene serine/threonine-protein kinase isoform X1 [K04366; EC 2.7.11.1]
MAP2K1 (112393112): dual specificity mitogen-activated protein kinase kinase 1 [K04368; EC 2.7.12.2]
MAP2K2 (112400165): dual specificity mitogen-activated protein kinase kinase 2 [K04369; EC 2.7.12.2]
MAPK3 (112399342): mitogen-activated protein kinase 3 [K04371; EC 2.7.11.24]
MAPK1 (112412232): mitogen-activated protein kinase 1 [K04371; EC 2.7.11.24]
ARRB2 (112393487): beta-arrestin [K04439]
ARRB1 (112411070): beta-arrestin [K04439]
AKT3 (112405757): RAC-gamma serine/threonine-protein kinase isoform X1 [K04456; EC 2.7.11.1]
AKT1 (112408453): RAC-alpha serine/threonine-protein kinase [K04456; EC 2.7.11.1]
AKT2 (112415459): RAC-beta serine/threonine-protein kinase [K04456; EC 2.7.11.1]
GABBR2 (112392619): gamma-aminobutyric acid type B receptor subunit 2 [K04615]
GABBR1 (112412594): gamma-aminobutyric acid type B receptor subunit 1 isoform X1 [K04615]
112395611: guanine nucleotide-binding protein G(q) subunit alpha [K04634]
GNA11 (112396330): guanine nucleotide-binding protein subunit alpha-11 [K04635]
CACNA1C (112391637): voltage-dependent L-type calcium channel subunit alpha-1C isoform X1 [K04850]
CACNA1D (112400535): voltage-dependent L-type calcium channel subunit alpha-1D isoform X1 [K04851]
CACNA1F (112399841): voltage-dependent L-type calcium channel subunit alpha-1F [K04853]
CACNA1G (112398916): voltage-dependent calcium channel T type alpha-1G [K04854]
CACNA1H (112409448): voltage-dependent calcium channel T type alpha-1H [K04855]
CACNA1I (112394623): voltage-dependent calcium channel T type alpha-1I [K04856]
CACNA1S (112402631): voltage-dependent L-type calcium channel subunit alpha-1S [K04857]
KCNN1 (112414831): potassium intermediate/small conductance calcium-activated channel subfamily N member 1 [K04942]
KCNN2 (112398677): potassium intermediate/small conductance calcium-activated channel subfamily N member 2 [K04943]
KCNN3 (112401756): potassium intermediate/small conductance calcium-activated channel subfamily N member 3 [K04944]
KCNN4 (112415518): potassium intermediate/small conductance calcium-activated channel subfamily N member 4 [K04945]
HCN1 (112396581): hyperpolarization activated cyclic nucleotide-gated potassium channel 1 [K04954]
HCN2 (112396317): hyperpolarization activated cyclic nucleotide-gated potassium channel 2 [K04955]
HCN3 (112401702): hyperpolarization activated cyclic nucleotide-gated potassium channel 3 [K04956]
ITPR1 (112400978): inositol 1,4,5-trisphosphate receptor type 1 isoform X1 [K04958]
ITPR2 (112391770): inositol 1,4,5-trisphosphate receptor type 2 isoform X1 [K04959]
ITPR3 (112414026): inositol 1,4,5-trisphosphate receptor type 3 [K04960]
TRPC1 (112415902): transient receptor potential cation channel subfamily C member 1 [K04964]
TRPC4 (112406576): transient receptor potential cation channel subfamily C member 4 [K04967]
TRPC5 (112402323): transient receptor potential cation channel subfamily C member 5 [K04968]
KCNJ3 (112393594): potassium inwardly-rectifying channel subfamily J member 3 [K04997]
KCNJ5 (112396859): potassium inwardly-rectifying channel subfamily J member 5 [K04999]
KCNJ6 (112408675): potassium inwardly-rectifying channel subfamily J member 6 [K05000]
KCNJ9 (112403145): potassium inwardly-rectifying channel subfamily J member 9 [K05002]
KCNJ11 (112390594): potassium inwardly-rectifying channel subfamily J member 11 [K05004]
GNRH2 (112398467): gonadotropin-releasing hormone [K05252]
GNRH1 (112401423): gonadotropin-releasing hormone [K05252]
PLCB2 (112391181): 1-phosphatidylinositol 4,5-bisphosphate phosphodiesterase beta-2 isoform X1 [K05858; EC 3.1.4.11]
PLCB3 (112402291): 1-phosphatidylinositol 4,5-bisphosphate phosphodiesterase beta-3 [K05858; EC 3.1.4.11]
PLCB1 (112412530): 1-phosphatidylinositol 4,5-bisphosphate phosphodiesterase beta-1 [K05858; EC 3.1.4.11]
PLCB4 (112412538): 1-phosphatidylinositol 4,5-bisphosphate phosphodiesterase beta-4 [K05858; EC 3.1.4.11]
SPP1 (112393839): osteopontin [K06250]
KRAS (112391643): GTPase KRas isoform X1 [K07827]
NRAS (112413065): GTPase NRas [K07828]
KISS1R (112396376): kiSS-1 receptor [K08374]
LHB (112415557): lutropin subunit beta [K08521]
CGA (112392167): glycoprotein hormones alpha chain [K08522]
ESR2 (112403381): estrogen receptor beta isoform X1 [K08551]
PRKCB (112399411): protein kinase C beta type isoform X1 [K19662; EC 2.7.11.13]
PRKCG (112397907): protein kinase C gamma type [K19663; EC 2.7.11.13]
KISS1 (112403578): metastasis-suppressor KiSS-1 [K23140]
